AGORA2 Bacillus pseudomycoides Rock1 4: Propanoate metabolism
Organism: Bacillus pseudomycoides Rock1 4
9 reactions and 20 genes.

- Acetoacetate + ATP + Coenzyme A => Acetoacetyl-CoA + AMP + Diphosphate in the cytosol. Acetoacetyl Coenzyme A:Acetate Coa-Transferase (EC 6.2.1.16), encoded by Bacillus_pseudomycoides_Rock1_4__.RAST.CDS.1488 or ((Bacillus_pseudomycoides_Rock1_4__.RAST.CDS.2152 or Bacillus_pseudomycoides_Rock1_4__.RAST.CDS.2210) and (Bacillus_pseudomycoides_Rock1_4__.RAST.CDS.1641 or Bacillus_pseudomycoides_Rock1_4__.RAST.CDS.5303 or Bacillus_pseudomycoides_Rock1_4__.RAST.CDS.2915 or Bacillus_pseudomycoides_Rock1_4__.RAST.CDS.1656 or Bacillus_pseudomycoides_Rock1_4__.RAST.CDS.3826 or Bacillus_pseudomycoides_Rock1_4__.RAST.CDS.783 or Bacillus_pseudomycoides_Rock1_4__.RAST.CDS.4136 or Bacillus_pseudomycoides_Rock1_4__.RAST.CDS.4601 or Bacillus_pseudomycoides_Rock1_4__.RAST.CDS.963)).
- 2-Oxobutanoate + Coenzyme A => Formate + Propanoyl-CoA in the cytosol. 2-Oxobutanoate formate lyase (EC 2.3.1.54), encoded by Bacillus_pseudomycoides_Rock1_4__.RAST.CDS.435.
- Water + Oxaloacetate + Propanoyl-CoA => 2-methylcitrate(3-) + Coenzyme A + proton in the cytosol. 2-Methylcitrate Synthase (EC 2.3.3.5), encoded by Bacillus_pseudomycoides_Rock1_4__.RAST.CDS.2094.
- 2-methylcitrate(3-) => (Z)-but-2-ene-1,2,3-tricarboxylate + Water in the cytosol. 2-methylcitrate dehydratase (EC 4.2.1.79), encoded by Bacillus_pseudomycoides_Rock1_4__.RAST.CDS.2095.
- (Z)-but-2-ene-1,2,3-tricarboxylate + Water <=> (2S,3R)-3-hydroxybutane-1,2,3-tricarboxylate in the cytosol. 2-Methylisocitrate Dehydratase (EC 4.2.1.99), encoded by Bacillus_pseudomycoides_Rock1_4__.RAST.CDS.2903.
- (2S,3R)-3-hydroxybutane-1,2,3-tricarboxylate <=> Pyruvate + Succinate in the cytosol. methylisocitrate lyase (EC 4.1.3.30), encoded by Bacillus_pseudomycoides_Rock1_4__.RAST.CDS.2096.
- hydrogenphosphate + Propanoyl-CoA => Coenzyme A + Propanoyl phosphate in the cytosol. Phosphate acetyltransferase (EC 2.3.1.8), encoded by Bacillus_pseudomycoides_Rock1_4__.RAST.CDS.4769.
- ADP + Propanoyl phosphate <=> ATP + Propionate in the cytosol. Propionate kinase (EC 2.7.2.1), encoded by Bacillus_pseudomycoides_Rock1_4__.RAST.CDS.4024.
- ATP + Coenzyme A + Propionate => ADP + hydrogenphosphate + Propanoyl-CoA in the cytosol. Acetate Coenzyme A Ligase (ADP-Forming) (EC 6.2.1.13), encoded by Bacillus_pseudomycoides_Rock1_4__.RAST.CDS.4080 and unknown gene.